Transport, Outer Membrane Porin in Allofustis seminis DSM 15817
Subsystem of EMBL GEMs Allofustis seminis DSM 15817, a genome-scale metabolic model of Allofustis seminis DSM 15817. It holds 14 reactions.
The model file names no subsystems; reactions are grouped by the subsystem or pathway that their identifiers have in BiGG, VMH, KEGG or MetaCyc, so a group may be only a fragment of its pathway.

- L-alanine-D-glutamate-meso-2,6-diaminoheptanedioate [extracellular space] ⇌ L-alanine-D-glutamate-meso-2,6-diaminoheptanedioate [periplasm]. LalaDgluMdap (tripeptide) transport via diffusion (extracellular to periplasm), no gene assigned.
- L-alanine-D-glutamate-meso-2,6-diaminoheptanedioate-D-alanine [extracellular space] ⇌ L-alanine-D-glutamate-meso-2,6-diaminoheptanedioate-D-alanine [periplasm]. LalaDgluMdapDala (pentapeptide) transport via diffusion (extracellular to periplasm), no gene assigned.
- D-Alanyl-D-alanine [extracellular space] ⇌ D-Alanyl-D-alanine [periplasm]. D-alanyl-D-alanine (DalaDala) transport via diffusion (extracellular to periplasm), no gene assigned.
- N-Acetyl-D-glucosamine(anhydrous)N-Acetylmuramic acid [extracellular space] ⇌ N-Acetyl-D-glucosamine(anhydrous)N-Acetylmuramic acid [periplasm]. GlcNAc-anhMurNAc transport via diffusion (extracellular to periplasm), no gene assigned.
- Cadmium [extracellular space] ⇌ Cadmium [periplasm]. Cadmium (Cd+2) transport via diffusion (extracellular to periplasm), no gene assigned.
- D-Alanine [extracellular space] ⇌ D-Alanine [periplasm]. D-Alanine transport via diffusion (extracellular to periplasm), no gene assigned.
- Fe3+ [extracellular space] ⇌ Fe3+ [periplasm]. Iron (III) transport via diffusion (extracellular to periplasm), no gene assigned.
- H2O [extracellular space] ⇌ H2O [periplasm]. H2O transport via diffusion (extracellular to periplasm), spontaneous (no gene).
- L-Histidine [extracellular space] ⇌ L-Histidine [periplasm]. L-histidine transport via diffusion (extracellular to periplasm), no gene assigned.
- Magnesium [extracellular space] ⇌ Magnesium [periplasm]. Magnesium (Mg+2) transport via diffusion (extracellular to periplasm), no gene assigned.
- Ammonium [extracellular space] ⇌ Ammonium [periplasm]. Ammonia transport via diffusion (extracellular to periplasm), spontaneous (no gene).
- Phosphate [extracellular space] ⇌ Phosphate [periplasm]. Phosphate transport via diffusion (extracellular to periplasm), no gene assigned.
- Pyruvate [extracellular space] ⇌ Pyruvate [periplasm]. Pyruvate transport via diffusion (extracellular to periplasm), no gene assigned.
- D-Ribose [extracellular space] ⇌ D-Ribose [periplasm]. Ribose transport via diffusion (extracellular to periplasm), no gene assigned.